A KEGG organism pathway
Organism: Ralstonia wenshanensis (Prokaryotes > Bacteria > Betaproteobacteria > Ralstonia)
Projected from a reference pathway through KEGG orthologs, so not all of it need apply to this organism.
Only part of this genome's gene assignments is listed here.

Reaction sequence 1:
1. D-Glucose 1-phosphate => dTDP-glucose. dTTP + D-Glucose 1-phosphate <=> Diphosphate + dTDP-glucose (R02328, EC 2.7.7.24). Catalysed by glucose-1-phosphate thymidylyltransferase: rfbA (KOL96_11230).
2. dTDP-glucose => dTDP-4-oxo-6-deoxy-D-glucose. dTDP-glucose <=> dTDP-4-oxo-6-deoxy-D-glucose + H2O (R06513, EC 4.2.1.46). Catalysed by dTDP-glucose 4,6-dehydratase: rfbB (KOL96_11235).
3. dTDP-4-oxo-6-deoxy-D-glucose <=> dTDP-4-dehydro-beta-L-rhamnose (R06514, EC 5.1.3.13). Catalysed by dTDP-4-dehydrorhamnose 3,5-epimerase: rfbC (KOL96_06050), rfbC (KOL96_11225).
4. dTDP-4-dehydro-beta-L-rhamnose => dTDP-L-rhamnose. dTDP-L-rhamnose + NADP+ <=> dTDP-4-dehydro-beta-L-rhamnose + NADPH + H+ (R02777, EC 1.1.1.133). Catalysed by dTDP-4-dehydrorhamnose reductase: rfbD (KOL96_11220).

Further reactions:
- dTDP-6-deoxy-beta-L-talose <=> dTDP-L-rhamnose (R10279, EC 5.1.3.25). Catalysed by dTDP-L-rhamnose 4-epimerase: KOL96_11185.

Name of this pathway: Polyketide sugar unit biosynthesis - Ralstonia wenshanensis
KEGG pathway rwe00523
Class: Metabolism > Metabolism of terpenoids and polyketides

Modules complete in this genome:
- dTDP-L-Rha biosynthesis, Glc-1P => dTDP-L-Rha (M00793)
